Organism: Mesobacillus campisalis. Proteins placed by automatic annotation (unreviewed entries).

Sub-pathway: IMP from hypoxanthine
Step 1 of 1: hypoxanthine phosphoribosyltransferase (EC 2.4.2.8). Genes: WQ57_18025 (A0A0M2SSH9)
  IMP + diphosphate = hypoxanthine + 5-phospho-alpha-D-ribose 1-diphosphate [RHEA:17973]
  GMP + diphosphate = guanine + 5-phospho-alpha-D-ribose 1-diphosphate [RHEA:25424]

Pathway: IMP biosynthesis via salvage pathway (purine metabolism) in Mesobacillus campisalis.
